A KEGG organism pathway
Organism: Niabella yanshanensis (Prokaryotes > Bacteria > Bacteroidota > Niabella)
Derived from the reference map by orthology, which does not show that the pathway is active here.

Reaction sequence 1
(1) beta-D-Glucose 6-phosphate => D-Glucono-1,5-lactone 6-phosphate. beta-D-Glucose 6-phosphate + NADP+ <=> D-Glucono-1,5-lactone 6-phosphate + NADPH + H+ (R02736, EC 1.1.1.363, 1.1.1.49). Catalysed by glucose-6-phosphate 1-dehydrogenase: zwf (U0035_11380), zwf (U0035_12335). Alternatively: beta-D-Glucose 6-phosphate + NAD+ <=> D-Glucono-1,5-lactone 6-phosphate + NADH + H+ (R10907, EC 1.1.1.363). Catalysed by glucose-6-phosphate 1-dehydrogenase: zwf.
(2) D-Glucono-1,5-lactone 6-phosphate => 6-Phospho-D-gluconate. D-Glucono-1,5-lactone 6-phosphate + H2O <=> 6-Phospho-D-gluconate (R02035, EC 3.1.1.31). Catalysed by 6-phosphogluconolactonase: pgl (U0035_11385); 6-phosphogluconolactonase: U0035_04170.
(3) 6-Phospho-D-gluconate => D-Ribulose 5-phosphate. 6-Phospho-D-gluconate + NADP+ <=> D-Ribulose 5-phosphate + CO2 + NADPH + H+ (R01528, EC 1.1.1.44). Catalysed by 6-phosphogluconate dehydrogenase: gndA (U0035_11375), gnd (U0035_12365). Alternatively: 6-Phospho-D-gluconate + NAD+ <=> D-Ribulose 5-phosphate + CO2 + NADH + H+ (R10221, EC 1.1.1.343). Catalysed by 6-phosphogluconate dehydrogenase: gndA, gnd.
(4) D-Ribulose 5-phosphate <=> D-Xylulose 5-phosphate (R01529, EC 5.1.3.1). Catalysed by ribulose-phosphate 3-epimerase: rpe (U0035_17455).
(5) From the product of step 3: D-Ribulose 5-phosphate <=> D-Ribose 5-phosphate. D-Ribose 5-phosphate <=> D-Ribulose 5-phosphate (R01056, EC 5.3.1.6). Catalysed by ribose 5-phosphate isomerase A: rpiA (U0035_09995); ribose 5-phosphate isomerase B: rpiB (U0035_13575).
(6) D-Ribose 5-phosphate + D-Xylulose 5-phosphate <=> Sedoheptulose 7-phosphate + D-Glyceraldehyde 3-phosphate. Sedoheptulose 7-phosphate + D-Glyceraldehyde 3-phosphate <=> D-Ribose 5-phosphate + D-Xylulose 5-phosphate (R01641, EC 2.2.1.1). Catalysed by transketolase: U0035_00930, U0035_00935, U0035_03625, U0035_03630, U0035_09955, U0035_16960.
(7) Sedoheptulose 7-phosphate + D-Glyceraldehyde 3-phosphate <=> D-Erythrose 4-phosphate + D-Fructose 6-phosphate (R08575, EC 2.2.1.2). Catalysed by transaldolase: fsa (U0035_10370).
(8) D-Erythrose 4-phosphate + D-Xylulose 5-phosphate <=> D-Fructose 6-phosphate + D-Glyceraldehyde 3-phosphate. D-Fructose 6-phosphate + D-Glyceraldehyde 3-phosphate <=> D-Erythrose 4-phosphate + D-Xylulose 5-phosphate (R01067, EC 2.2.1.1). Catalysed by transketolase: U0035_00930, U0035_00935, U0035_03625, U0035_03630, U0035_09955, U0035_16960.
(9) D-Fructose 6-phosphate <=> alpha-D-Glucose 6-phosphate. alpha-D-Glucose 6-phosphate <=> D-Fructose 6-phosphate (R13199, EC 5.3.1.9). Catalysed by glucose-6-phosphate isomerase: pgi (U0035_20160).
(10) alpha-D-Glucose 6-phosphate <=> beta-D-Glucose 6-phosphate (R02739, EC 5.3.1.9). Catalysed by glucose-6-phosphate isomerase: pgi.

Reaction sequence 2 (genes listed for only part of it)
(1) D-Ribulose 5-phosphate + Formaldehyde <=> D-arabino-Hex-3-ulose 6-phosphate. Reaction R05338. No gene is listed for this step.
(2) D-arabino-Hex-3-ulose 6-phosphate <=> D-Fructose 6-phosphate. Reaction R05339. No gene is listed for this step.
(3) D-Fructose 6-phosphate => D-Fructose 1,6-bisphosphate. ATP + D-Fructose 6-phosphate <=> ADP + D-Fructose 1,6-bisphosphate (R00756, EC 2.7.1.11). Catalysed by ATP-dependent phosphofructokinase / diphosphate-dependent phosphofructokinase: U0035_06245.
(4) D-Fructose 1,6-bisphosphate <=> D-Glyceraldehyde 3-phosphate. D-Fructose 1,6-bisphosphate <=> Glycerone phosphate + D-Glyceraldehyde 3-phosphate (R01068, EC 4.1.2.13). Catalysed by fructose-bisphosphate aldolase, class II: fbaA (U0035_04935).

Further reactions
  2-Dehydro-3-deoxy-6-phospho-D-gluconate <=> D-Glyceraldehyde 3-phosphate + Pyruvate (R05605, EC 4.1.2.14). Catalysed by 2-dehydro-3-deoxyphosphogluconate aldolase / (4S)-4-hydroxy-2-oxoglutarate aldolase: U0035_09320.
  D-Ribose 5-phosphate <=> 5-Phospho-alpha-D-ribose 1-diphosphate. ATP + D-Ribose 5-phosphate <=> AMP + 5-Phospho-alpha-D-ribose 1-diphosphate (R01049, EC 2.7.6.1). Catalysed by ribose-phosphate pyrophosphokinase: U0035_04075.
  2-Dehydro-3-deoxy-D-gluconate => 2-Dehydro-3-deoxy-6-phospho-D-gluconate. ATP + 2-Dehydro-3-deoxy-D-gluconate <=> ADP + 2-Dehydro-3-deoxy-6-phospho-D-gluconate (R01541, EC 2.7.1.45). Catalysed by 2-dehydro-3-deoxygluconokinase: U0035_09330.
  D-Xylulose 5-phosphate => D-Glyceraldehyde 3-phosphate. D-Xylulose 5-phosphate + Orthophosphate <=> Acetyl phosphate + D-Glyceraldehyde 3-phosphate + H2O (R01621, EC 4.1.2.9). Catalysed by xylulose-5-phosphate/fructose-6-phosphate phosphoketolase: U0035_12100.
  D-Fructose 6-phosphate <=> D-Fructose 1,6-bisphosphate. Diphosphate + D-Fructose 6-phosphate <=> Orthophosphate + D-Fructose 1,6-bisphosphate (R00764, EC 2.7.1.90). Catalysed by ATP-dependent phosphofructokinase / diphosphate-dependent phosphofructokinase: U0035_06245.
  alpha-D-Glucose 6-phosphate <=> beta-D-Fructose 6-phosphate (R02740, EC 5.3.1.9). Catalysed by glucose-6-phosphate isomerase: pgi.
  D-Gluconic acid => 6-Phospho-D-gluconate. ATP + D-Gluconic acid <=> ADP + 6-Phospho-D-gluconate (R01737, EC 2.7.1.12). Catalysed by gluconokinase: U0035_21135.
  D-Glucono-1,5-lactone => D-Gluconic acid. D-Glucono-1,5-lactone + H2O <=> D-Gluconic acid (R01519, EC 3.1.1.17). Catalysed by gluconolactonase: U0035_09760.
  D-Ribose <=> D-Ribose 5-phosphate. ATP + D-Ribose <=> ADP + D-Ribose 5-phosphate (R01051, EC 2.7.1.15). Catalysed by ribokinase: rbsK (U0035_00190).
  alpha-D-Ribose 1-phosphate <=> D-Ribose 5-phosphate (R01057, EC 5.4.2.2). Catalysed by phosphoglucomutase: U0035_18095.
  2-Deoxy-D-ribose 5-phosphate <=> D-Glyceraldehyde 3-phosphate. 2-Deoxy-D-ribose 5-phosphate <=> D-Glyceraldehyde 3-phosphate + Acetaldehyde (R01066, EC 4.1.2.4). Catalysed by deoxyribose-phosphate aldolase: deoC (U0035_08585).
  Deoxyribose <=> 2-Deoxy-D-ribose 5-phosphate. 2-Deoxy-D-ribose 5-phosphate + ADP <=> Deoxyribose + ATP (R02750, EC 2.7.1.15). Catalysed by ribokinase: rbsK.

Name of this pathway: Pentose phosphate pathway - Niabella yanshanensis
KEGG pathway nyn00030
Class: Metabolism > Carbohydrate metabolism

Modules complete in this genome
  Pentose phosphate pathway (Pentose phosphate cycle) (M00004)
  PRPP biosynthesis, ribose-5P => PRPP (M00005)
  Pentose phosphate pathway, oxidative phase, glucose-6P => ribulose-5P (M00006)
  Pentose phosphate pathway, non-oxidative phase, fructose-6P => ribose-5P (M00007)
  Galacturonate degradation, bacteria, galacturonate => pyruvate + glyceraldehyde-3P (M00631)
